Pyridoxine 5'-phosphate biosynthesis in Propithecus coquereli

Class: Cofactor biosynthesis. Proteins placed by automatic annotation (unreviewed entries).

Sub-pathway: pyridoxine 5'-phosphate from D-erythrose 4-phosphate
Step 3 of 5: phosphoserine transaminase (EC 2.6.1.52). Genes: ENSPCOG00000016182.1 (A0A2K6F6H7)
  O-phospho-L-serine + 2-oxoglutarate = 3-phosphooxypyruvate + L-glutamate [RHEA:14329]
